RNA polymerase - Emergencia sp. JLR.KK010
KEGG pathway emj03020
Organism: Emergencia sp. JLR.KK010 (Prokaryotes > Bacteria > Clostridia > Emergencia)
Projected from a reference pathway through KEGG orthologs, so not all of it need apply to this organism.
Only part of this genome's gene assignments is listed here.
Class: Genetic Information Processing > Transcription

[Genes]
- rpoB (V1225_00785): DNA-directed RNA polymerase subunit beta [K03043; EC 2.7.7.6]
- rpoC (V1225_00780): DNA-directed RNA polymerase subunit beta' [K03046; EC 2.7.7.6]
- rpoZ (V1225_07775): DNA-directed RNA polymerase subunit omega [K03060; EC 2.7.7.6]
